Organism: Prunus mume
Source: PlantRegMap
Method: promoter scan with the factor's binding motif, no further support

Genes with the motif in their promoter (118):
LOC103319185, LOC103319284, LOC103319345, LOC103319438, LOC103319832, LOC103319989, LOC103320126, LOC103320334, LOC103320335, LOC103320481, LOC103320610, LOC103320794, LOC103320885, LOC103320886, LOC103322052, LOC103322076, LOC103322087, LOC103322200, LOC103322202, LOC103322338, LOC103322722, LOC103322771, LOC103322944, LOC103323073, LOC103323776,
LOC103324415, LOC103324496, LOC103324659, LOC103325568, LOC103325632, LOC103325870, LOC103326453, LOC103326689, LOC103326823, LOC103326875, LOC103327961, LOC103328240, LOC103328553, LOC103329014, LOC103329419, LOC103329636, LOC103329943, LOC103330031, LOC103330129, LOC103330348, LOC103330375, LOC103330821, LOC103331621, LOC103331738, LOC103331813,
LOC103332100, LOC103332723, LOC103332871, LOC103333028, LOC103333299, LOC103333301, LOC103333341, LOC103333641, LOC103333750, LOC103333889, LOC103333919, LOC103333935, LOC103334021, LOC103334097, LOC103334325, LOC103334360, LOC103334369, LOC103334370, LOC103334434, LOC103335004, LOC103335010, LOC103335123, LOC103335318, LOC103335848, LOC103335907,
LOC103335943, LOC103336329, LOC103336493, LOC103336612, LOC103336827, LOC103337463, LOC103337692, LOC103338685, LOC103338996, LOC103339063, LOC103339183, LOC103339561, LOC103340095, LOC103340174, LOC103340250, LOC103340269, LOC103340350, LOC103340477, LOC103340925, LOC103340983, LOC103341053, LOC103341064, LOC103341374, LOC103341435, LOC103341438,
LOC103341452, LOC103341460, LOC103341461, LOC103341640, LOC103342684, LOC103342822, LOC103343804, LOC103344509, LOC103344630, LOC107880350, LOC107880662, LOC107880758, LOC107880981, LOC107881427, LOC107881721, LOC107881747, LOC107881987, TRNAF-GAA

Regulon: LOC103322905 targets
